Quorum sensing - Ottowia sp. oral taxon 894
KEGG pathway oto02024
Organism: Ottowia sp. oral taxon 894 (Prokaryotes > Bacteria > Betaproteobacteria > Ottowia)
Derived from the reference map by orthology, which does not show that the pathway is active here.
Class: Cellular Processes > Cellular community - prokaryotes

Quorum sensing (QS) is a regulatory system that allows bacteria to share information about cell density and adjust gene expression accordingly. All QS bacteria produce and release chemical signal molecules called autoinducers (AIs) that increase in concentration as a function of cell density. The most commonly studied AIs belong to one of the following three categories: acylated homoserine lactones, also referred to as AI-1, used by Gram-negative bacteria; peptide signals, used by Gram-positive bacteria; and AI-2, used by both Gram-negative and Gram-positive bacteria. QS can be divided into at least 4 steps: production of AIs by the bacterial cell; release of AIs, either actively or passively, into the surrounding environment; recognition of AIs by specific receptors; and leading to changes in gene regulation once they exceed a threshold concentration. The processes controlled by QS include virulence, competence, conjugation, antibiotic production, motility, sporulation, and biofilm formation.

[Interactions and regulation (reference wiring, genes placed by orthology)]
- ADJ79_01360 [crp] induces expression of ADJ79_03620 [zur].

[Genes]
- ADJ79_04730: RNA-binding protein [K03666]
- ADJ79_07430: anthranilate synthase [K01657; EC 4.1.3.27]
- ADJ79_07440: anthranilate synthase [K01658; EC 4.1.3.27]
- ADJ79_04280: phospho-2-dehydro-3-deoxyheptonate aldolase [K01626; EC 2.5.1.54]
- ADJ79_06220: phospho-2-dehydro-3-deoxyheptonate aldolase [K01626; EC 2.5.1.54]
- ADJ79_02695: conjugal transfer protein TrbJ [K20266]
- ADJ79_02705: conjugal transfer protein TrbL [K07344]
- ADJ79_01095: ABC transporter permease [K01999]
- ADJ79_11715: ABC transporter permease [K01997]
- ADJ79_11185: ABC transporter permease [K01998]
- ADJ79_01305: branched-chain amino acid ABC transporter substrate-binding protein [K01995]
- ADJ79_01300: mannosyltransferase [K01996]
- ADJ79_04930: long-chain fatty acid--CoA ligase [K01897; EC 6.2.1.3]
- ADJ79_01360: hypothetical protein [K10914]
- ADJ79_03620: hypothetical protein [K09823]
- ADJ79_00645: diaminohydroxyphosphoribosylaminopyrimidine deaminase [K11752; EC 3.5.4.26, 1.1.1.193]
- ADJ79_00095: hypothetical protein [K18139]
- ADJ79_08090: multidrug transporter [K18139]
- ADJ79_11805: hypothetical protein [K18139]
- ADJ79_01090: ABC transporter substrate-binding protein [K02035]
- ADJ79_08900: ABC transporter substrate-binding protein [K02035]
- ADJ79_00230: ABC transporter permease [K02033]
- ADJ79_11670: hypothetical protein [K02033]
- ADJ79_00235: peptide ABC transporter permease [K02034]
- ADJ79_11665: hypothetical protein [K02034]
- ADJ79_11660: hypothetical protein [K02031, K02032]
- ADJ79_04040: insertase [K03217]
- ADJ79_06015: preprotein translocase subunit SecE [K03073]
- ADJ79_09560: hypothetical protein [K03075]
- secY (ADJ79_07490): preprotein translocase subunit SecY [K03076]
- ADJ79_06600: preprotein translocase subunit YajC [K03210]
- secA (ADJ79_08320): preprotein translocase subunit SecA [K03070; EC 7.4.2.8]
- ADJ79_08005: cell division protein FtsY [K03110]
- ADJ79_03265: protein-export protein SecB [K03071]
- ADJ79_07545: signal recognition particle [K03106; EC 3.6.5.4]

[Compounds on the reference map, across all species]
Oxygen; Orthophosphate; Sulfate; Succinate semialdehyde; 4-Aminobutanoate; L-Noradrenaline; L-Adrenaline; L-Fucose; N-Butyryl-L-homoserine lactone; N-(3-Oxooctanoyl)homoserine lactone; N-Heptanoylhomoserine lactone; N-(3-Hydroxy-7-cis-tetradecenoyl)homoserine lactone; 2-Heptyl-3-hydroxy-quinolone; AI-2; 3',5'-Cyclic diGMP; CAI-1; N-Acyl-L-homoserine lactone; cis-11-Methyl-2-dodecenoic acid; 2-Heptyl-4(1H)-quinolone; N-(4-Coumaroyl)-L-homoserine lactone; (4S)-4-Hydroxy-5-phosphooxypentane-2,3-dione; N-(3-Hydroxybutanoyl)-L-homoserine lactone; N-Hexanoyl-L-homoserine lactone; N-(3-Oxohexanoyl)-L-homoserine lactone; N-Octanoyl-L-homoserine lactone; N-3-Hydroxyoctanoyl-L-homoserine lactone; N-3-Oxo-dodecanoyl-L-homoserine lactone; cis-2-Dodecenoic acid; AIP-1; CSP; CSP; Blp; SHP2; SHP3; cCF10; iCF10; cAD1; iAD1; ComX pheromone; PhrA pentapeptide; PhrC pentapeptide; PhrE pentapeptide; PhrF pentapeptide; PhrG pentapeptide; PhrH pentapeptide; PhrK pentapeptide; NprX peptide; PapR peptide; AIP-2; AIP-3; AIP-4; AgrD peptide; AgrD1 peptide; GBAP; R-THMF

[Related pathways]
- Flagellar assembly
